# Scf00456.g18002 targets

Organism: Utricularia gibba
Source: PlantRegMap
Method: promoter motif matches that lie in conserved elements or pass the FunTFBS conservation filter

Targets with a functional binding site (FunTFBS) (8):
Scf00033.g4100 Scf00378.g16595 Scf00422.g17406 Scf00052.g5623 Scf01317.g24492 Scf00028.g3597 Scf00612.g20080 Scf00017.g2421

Targets with a motif in a conserved element (66):
Scf00002.g518, Scf00637.g20322, Scf00488.g18504, Scf00120.g9443, Scf00254.g13887, Scf00076.g7135, Scf00027.g3468, Scf00872.g22393, Scf00126.g9731, Scf00454.g17948, Scf00341.g15843, Scf00007.g1305, Scf00070.g6782, Scf00061.g6263, Scf00175.g11549, Scf00001.g331, Scf00271.g14315, Scf00462.g18090, Scf00192.g12055, Scf00010.g1704, Scf00209.g12647, Scf00255.g13916, Scf00007.g1218, Scf00001.g114, Scf00488.g18505,
Scf00161.g11069, Scf00229.g13231, Scf00118.g9354, Scf00198.g12262, Scf00015.g2267, Scf00760.g21499, Scf00237.g13468, Scf00041.g4791, Scf01177.g24057, Scf00039.g4568, Scf00080.g7328, Scf00949.g22895, Scf00089.g7874, Scf00184.g11793, Scf00646.g20420, Scf00331.g15638, Scf00358.g16209, Scf00061.g6254, Scf00252.g13832, Scf00645.g20410, Scf00608.g20043, Scf01211.g24182, Scf00233.g13358, Scf00126.g9714, Scf00009.g1585,
Scf00157.g10922, Scf00157.g10921, Scf00456.g18000, Scf00087.g7756, Scf00078.g7235, Scf00970.g23034, Scf00390.g16819, Scf00954.g22933, Scf00488.g18503, Scf00039.g4567, Scf00047.g5258, Scf00954.g22934, Scf00062.g6348, Scf00039.g4570, Scf00039.g4571, Scf00208.g12596
